Organism: Punica granatum
Source: MapMan bin assignment (PLAZA 5.0)

Genes assigned to this bin (2):
- PGR004G0230
- PGR142G2286

MapMan bin: Cell cycle organisation > organellar DNA replication > genome stability maintenance > recombinase (RecA)
Identifier: 13.5.8.1
Parent bin: Cell cycle organisation > organellar DNA replication > genome stability maintenance
